Organism: candidate division MSBL1 archaeon SCGC-AAA261F19. Proteins placed by automatic annotation (unreviewed entries).

Member: molybdopterin molybdotransferase (EC 2.10.1.1). Genes: AKJ45_02615 (A0A133V9F8)
  adenylyl-molybdopterin + molybdate = Mo-molybdopterin + AMP + H(+) [RHEA:35047]
Member: GTP 3',8-cyclase (EC 4.1.99.22). Genes: moaA (AKJ45_02605, A0A133V9G5)
  GTP + AH2 + S-adenosyl-L-methionine = (8S)-3',8-cyclo-7,8-dihydroguanosine 5'-triphosphate + 5'-deoxyadenosine + L-methionine + A + H(+) [RHEA:49576]
Other members. Genes: AKJ45_02630 (A0A133V9H9), AKJ45_02620 (A0A133V9L2)

Pathway: molybdopterin biosynthesis (cofactor biosynthesis) in candidate division MSBL1 archaeon SCGC-AAA261F19.
